Carbohydrate-active enzymes of one genome, by CAZy family (locus or protein name [GenBank protein]).
Glycoside Hydrolases (GH) in 46 proteins; GlycosylTransferases (GT) in 40 proteins; Carbohydrate Esterases (CE) in 2 proteins; Auxiliary Activitys (AA) in 1 proteins; Carbohydrate-Binding Modules (CBM) in 11 proteins

GH1
  IT763_03695 [QPI33020.1]
  IT763_10950 [QPI34338.1]
  IT763_00380 (AscB) [QPI32416.1]
  IT763_11790 [QPI30211.1]
  IT763_02370 [QPI32771.1]
GH2
  IT763_15070 [QPI30820.1]
GH3
  IT763_06225 (BglX) [QPI33480.1]
  IT763_08930 (NagZ) [QPI33975.1]
  IT763_10665 [QPI34286.1]
GH4
  IT763_09400 [QPI34056.1]
  IT763_21670 [QPI32040.1]
GH8
  IT763_00510 (BcsZ) [QPI34479.1]
GH13
  IT763_06340 (AmyA) [QPI33500.1]
  IT763_02165 (TreC) [QPI32734.1]
  IT763_00070 [QPI32363.1]
GH18
  IT763_00445 [QPI32426.1]
  IT763_12960 [QPI30428.1]
GH18+CBM12
  IT763_05400 [QPI33329.1]
GH18+CBM5
  IT763_16995 [QPI31170.1]
GH20
  IT763_02185 [QPI32738.1]
  IT763_05445 [QPI33338.1]
GH23
  IT763_19960 [QPI31718.1]
  IT763_02915 (SltY) [QPI32873.1]
  IT763_10000 [QPI34168.1]
  IT763_19780 (MltC) [QPI31688.1]
  IT763_17840 (MltF) [QPI31331.1]
GH23+CBM50+CBM50
  IT763_03935 (MltD) [QPI33056.1]
GH24
  IT763_15835 [QPI30960.1]
  IT763_03830 [QPI33041.1]
GH31
  IT763_17595 [QPI31282.1]
GH32
  IT763_19905 [QPI34673.1]
  IT763_09760 [QPI34121.1]
GH39
  IT763_07410 [QPI34541.1]
GH73
  IT763_14040 (FlgJ) [QPI30634.1]
GH77
  IT763_21890 (MalQ) [QPI32084.1]
GH102
  IT763_18605 (MltA) [QPI31471.1]
GH103
  IT763_13095 [QPI30455.1]
  IT763_16590 (MltB) [QPI31101.1]
GH123
  IT763_12090 [QPI30268.1]
GH186
  IT763_08650 (MdoG) [QPI33921.1]
GHnc
  IT763_08855 (MltG) [QPI33960.1]
GT1
  IT763_03070 [QPI34498.1]
GT2
  IT763_13380 [QPI30507.1]
  IT763_22845 [QPI32261.1]
  IT763_00500 (BcsA) [QPI32437.1]
  IT763_13710 [QPI30570.1]
  IT763_10110 (ArnC) [QPI34186.1]
  IT763_13720 [QPI30572.1]
  IT763_08655 (MdoH) [QPI33922.1]
GT4
  IT763_07385 [QPI33689.1]
  IT763_22825 [QPI32257.1]
  IT763_07375 [QPI33688.1]
  IT763_22830 [QPI32258.1]
  IT763_07390 [QPI33690.1]
  IT763_13715 [QPI30571.1]
GT5
  IT763_21930 (GlgA) [QPI32092.1]
GT9
  IT763_22810 [QPI32254.1]
  IT763_22835 [QPI32259.1]
  IT763_22790 (RfaF) [QPI32250.1]
  IT763_22820 (RfaQ) [QPI32256.1]
  IT763_22795 (RfaC) [QPI32251.1]
GT19
  IT763_18430 (LpxB) [QPI31437.1]
GT20
  IT763_02410 (fragment) [QPI32779.1]
GT26
  IT763_00620 (RffM) [QPI32458.1]
GT28
  IT763_03330 (MurG) [QPI32952.1]
GT30
  IT763_22840 (WaaA) [QPI32260.1]
GT35
  IT763_21925 (GlgP) [QPI32091.1]
  IT763_21895 (MalP) [QPI32085.1]
GT51
  IT763_20395 (MtgA) [QPI31800.1]
  IT763_19490 (MrcB) [QPI31632.1]
  IT763_18530 (PbpC) [QPI31456.1]
  IT763_21780 (MrcA) [QPI32062.1]
GT56
  IT763_00610 [QPI32456.1]
GT73
  IT763_22800 [QPI32252.1]
GT83
  IT763_10125 (ArnT) [QPI34188.1]
GT84+GH189+GH94
  IT763_04140 [QPI33095.1]
GT119
  IT763_03325 (FtsW) [QPI32951.1]
  IT763_05275 (MrdB) [QPI33307.1]
GT120
  IT763_00615 (WzyE) [QPI32457.1]
GT121
  IT763_22805 [QPI32253.1]
  IT763_20705 [QPI31861.1]
CE9
  IT763_05415 (NagA) [QPI33332.1]
CE11
  IT763_03360 (LpxC) [QPI32957.1]
AA10
  IT763_17005 [QPI31172.1]
CBM34+GH13
  IT763_04545 (MalZ) [QPI33168.1]
CBM48+GH13
  IT763_21945 (GlgB) [QPI32095.1]
  IT763_21940 (GlgX) [QPI32094.1]
CBM50
  IT763_13190 (MepM) [QPI30473.1]
  IT763_13540 (LysM) [QPI30539.1]
  IT763_03650 (NlpD) [QPI33013.1]
  IT763_18870 [QPI31518.1]
CBM50+CBM50
  IT763_01630 (AmiB) [QPI32634.1]

This is Serratia sp. CMO1.